Organism: Eragrostis curvula
Source: MapMan bin assignment (PLAZA 5.0)

Core components (18):
EJB05_00570, EJB05_04016, EJB05_04575, EJB05_05583, EJB05_05969, EJB05_15423, EJB05_15424, EJB05_15462, EJB05_15464, EJB05_16666, EJB05_22356, EJB05_23520, EJB05_23522, EJB05_36219, EJB05_44471, EJB05_54235, EJB05_55802, EJB05_55809

Associated factors (26):
EJB05_35216, EJB05_42912, EJB05_52491, EJB05_55105, EJB05_28543, EJB05_31392, EJB05_50816, EJB05_11345, EJB05_18163, EJB05_50339, EJB05_33405, EJB05_21232, EJB05_35555, EJB05_49013, EJB05_35097, EJB05_02817, EJB05_21214, EJB05_35214, EJB05_10530, EJB05_33444, EJB05_52499, EJB05_15536, EJB05_58010, EJB05_03841, EJB05_11779,
EJB05_49570

MapMan bin: Chromatin organisation > post-translational histone modification > PRC1 bifunctional histone ubiquitination and methylation reader complex
Identifier: 12.3.6
Parent bin: Chromatin organisation > post-translational histone modification
Child terms with annotated genes: Chromatin organisation > post-translational histone modification > PRC1 bifunctional histone ubiquitination and methylation reader complex > core components (18); Chromatin organisation > post-translational histone modification > PRC1 bifunctional histone ubiquitination and methylation reader complex > associated factors (26)
